13616 (GEMsforTrophicLevels): Bile acid biosynthesis (part 2 of 2)
Organism: Monodelphis domestica
224 reactions and 79 genes.

114. HMR_1703, EC 5.1.99.4
   25(R)DHCA-CoA ⇌ 25(S)DHCA-CoA  (peroxisome)
   Genes: AMACR
   Evidence: PMID 7649182, 11060344, 10655068

115. HMR_1704, EC 1.17.99.3
   25(S)DHCA-CoA + O2 → 3alpha,7alpha-dihydroxy-5beta-cholest-24-enoyl-CoA + H2O2  (peroxisome)
   Genes: ENSMODG00000019611
   Evidence: PMID 8943006, 8387517

116. 3Alpha, 7Alpha, 12Alpha-Trihydroxy-5Beta-Cholest-24-Enoyl Coenzyme A Hydratase (HMR_1706), EC 4.2.1.107
   3alpha,7alpha-dihydroxy-5beta-cholest-24-enoyl-CoA + H2O → (24R,25R)3alpha,7alpha,24-trihydroxy-5beta-cholestanoyl-CoA  (peroxisome)
   Genes: EHHADH and HSD17B4 and ACAA1
   Evidence: PMID 8902629

117. HMR_1708, EC 4.2.1.107
   (24R,25R)3alpha,7alpha,24-trihydroxy-5beta-cholestanoyl-CoA + NAD+ → 3alpha,7alpha-dihydroxy-24-oxo-5beta-cholestanoyl coa + H+ + NADH  (peroxisome)
   Genes: EHHADH and HSD17B4 and ACAA1
   Evidence: PMID 8902629

118. HMR_1710, EC 2.3.1.176, 2.3.1.154
   3alpha,7alpha-dihydroxy-24-oxo-5beta-cholestanoyl coa + CoA → chenodeoxycholoyl-CoA + propanoyl-CoA  (peroxisome)
   Genes: SCP2 or MYO5B or ACAA1
   Evidence: PMID 1703300, 10706581

119. HMR_1716, EC 3.1.2.2
   chenodeoxycholoyl-CoA + H2O → chenodiol + CoA + H+  (peroxisome)
   Genes: LOC100024487 or LOC100023136 or ACOT7
   Evidence: PMID 11673457, 11454857, 10944470, 10817395

120. HMR_1720, EC 2.3.1.65
   chenodeoxycholoyl-CoA + taurine → CoA + taurochenodeoxycholate  (peroxisome)
   Genes: LOC100023136
   Evidence: PMID 12810727, 6884990

121. Bile Acid Coenzyme A: Amino Acid N-Acyltransferase (BAAT4x), EC 2.3.1.65
   chenodeoxycholoyl-CoA + glycine → CoA + glycochenodeoxycholate  (peroxisome)
   Genes: LOC100023136

122. Hydroxysteroid (17-Beta) Dehydrogenase 4 (HSD17B42x)
   (24R,25R)3alpha,7alpha,24-trihydroxy-5beta-cholestanoyl-CoA + 2 H+ + 2 NADPH + O2 → 3alpha,7alpha-dihydroxy-5beta-cholest-24-enoyl-CoA + 3 H2O + 2 NADP+  (peroxisome)
   Genes: HSD17B4

123. Acyl-Coenzyme A Oxidase 2, Branched Chain (ACOX22x), EC 1.3.3.6
   3alpha,7alpha-dihydroxy-5beta-cholest-24-enoyl-CoA + FADH2 + 0.5 O2 → (24R,25R)3alpha,7alpha,24-trihydroxy-5beta-cholestanoyl-CoA + FAD  (peroxisome)
   Genes: ENSMODG00000019611
   Evidence: PMID 11181649

124. Peroxisomal Thiolase 2 (SCP2x), EC 2.7.7.4
   7 3alpha,7alpha-dihydroxy-5beta-cholest-24-enoyl-CoA + 3 CO2 + 8 CoA + 2 H2O → 8 propanoyl-CoA + 7 Chenodeoxyglycocholoyl Coenzyme A  (peroxisome)
   Genes: SCP2
   Evidence: PMID 1703300

125. Bile Acid Coenzyme A: Amino Acid N-Acyltransferase (BAAT3x), EC 2.3.1.65
   glycine + Chenodeoxyglycocholoyl Coenzyme A → CoA + glycochenodeoxycholate  (peroxisome)
   Genes: LOC100023136

126. Alpha-Methylacyl Coenzyme A Racemase (Reductase) (AMACR2p), EC 5.1.99.4
   25(R)DHCA-CoA + 0.5 O2 → 3alpha,7alpha-dihydroxy-5beta-cholest-24-enoyl-CoA + H2O  (peroxisome)
   Genes: AMACR

127. Propionyl Coenzyme A C2-Trimethyltridecanoyltransferase (RE1836X), EC 2.3.1.154
   25(R)DHCA-CoA + CoA + O2 → chenodeoxycholoyl-CoA + H2O + propanoyl-CoA  (peroxisome)
   Genes: SCP2
   Evidence: PMID 10706581

128. HMR_1727, EC 6.2.1.7
   AMP + chenodeoxycholoyl-CoA + PPi ⇌ ATP + chenodiol + CoA  (endoplasmic reticulum)
   Genes: SLC27A2 or SLC27A5
   Evidence: PMID 10749848, 10884298, 15026425, 438652, 6173037

129. 24-Hydroxycholesterol 7Alpha-Hydroxylase (HMR_1737), EC 1.14.13.99
   24-hydroxycholesterol + H+ + NADPH + O2 → cholest-5-ene-3beta,7alpha,24(S)-triol + H2O + NADP+  (cytosol)
   Genes: CYP39A1
   Evidence: PMID 10748047

130. Cholest-5-Ene-3Beta, 7Alpha-Diol 3Beta-Dehydrogenase (HMR_1738), EC 1.1.1.181
   cholest-5-ene-3beta,7alpha,24(S)-triol + NAD+ → 4-cholesten-7alpha,24(S)-diol-3-one + H+ + NADH  (cytosol)
   Genes: HSD3B7
   Evidence: PMID 12679481, 11067870

131. 7Alpha-Hydroxycholest-4-En-3-One 12Alpha-Hydroxylase (HMR_1739), EC 1.14.13.95
   4-cholesten-7alpha,24(S)-diol-3-one + H+ + NADPH + O2 → 4-cholesten-7alpha,12alpha,24(S)-triol-3-one + H2O + NADP+  (cytosol)
   Genes: CYP8B
   Evidence: PMID 10051404

132. Delta4-3-Oxosteroid 5Beta-Reductase (HMR_1740), EC 1.3.1.3
   4-cholesten-7alpha,12alpha,24(S)-triol-3-one + H+ + NADPH → 5beta-cholestan-7alpha,12alpha,24(S)-triol-3-one + NADP+  (cytosol)
   Genes: AKR1D1
   Evidence: PMID 7508385

133. Delta4-3-Oxosteroid 5Beta-Reductase (HMR_1741), EC 1.3.1.3
   4-cholesten-7alpha,24(S)-diol-3-one + H+ + NADPH → 5beta-cholestan-7alpha,24(S)-diol-3-one + NADP+  (cytosol)
   Genes: AKR1D1
   Evidence: PMID 7508385

134. Cholestanetriol 26-Monooxygenase (HMR_1746), EC 1.14.13.15
   5beta-cholestan-3alpha,7alpha,12alpha,24(S)-tetrol + H+ + NADPH + O2 → 5beta-cholestan-3alpha,7alpha,12alpha,24(S),27-pentol + H2O + NADP+  (mitochondria)
   Genes: CYP27A1
   Evidence: PMID 1708392, 2019602, 9660774

135. Cholestanetriol 26-Monooxygenase (HMR_1748), EC 1.14.13.15
   5beta-cholestan-3alpha,7alpha,12alpha,24(S),27-pentol + H+ + NADPH + O2 → 3alpha,7alpha,12alpha,24(S)-tetrahydroxy-5beta-cholestan-27-al + 2 H2O + NADP+  (mitochondria)
   Genes: CYP27A1
   Evidence: PMID 1708392, 9660774

136. Cholestanetriol 26-Monooxygenase (HMR_1750), EC 1.14.13.15
   3alpha,7alpha,12alpha,24(S)-tetrahydroxy-5beta-cholestan-27-al + NADPH + O2 → H2O + NADP+ + tetraHCA  (mitochondria)
   Genes: CYP27A1
   Evidence: PMID 1708392, 9660774

137. Cholestanetriol 26-Monooxygenase (HMR_1747), EC 1.14.13.15
   5beta-cholestan-3alpha,7alpha,24(S)-triol + H+ + NADPH + O2 → 5beta-cholestan-3alpha,7alpha,24(S),27-tetrol + H2O + NADP+  (mitochondria)
   Genes: CYP27A1
   Evidence: PMID 1708392, 2019602, 9660774

138. Cholestanetriol 26-Monooxygenase (HMR_1749), EC 1.14.13.15
   5beta-cholestan-3alpha,7alpha,24(S),27-tetrol + H+ + NADPH + O2 → 3alpha,7alpha,24(S)-trihydroxy-5beta-cholestan-27-al + 2 H2O + NADP+  (mitochondria)
   Genes: CYP27A1
   Evidence: PMID 1708392, 9660774

139. Cholestanetriol 26-Monooxygenase (HMR_1751), EC 1.14.13.15
   3alpha,7alpha,24(S)-trihydroxy-5beta-cholestan-27-al + NADPH + O2 → 3,7,24THCA + H2O + NADP+  (mitochondria)
   Genes: CYP27A1
   Evidence: PMID 1708392, 9660774

140. Cholate Coenzyme A Ligase (HMR_1754), EC 6.2.1.7
   ATP + CoA + tetraHCA → 25(R)TetraHCA-CoA + AMP + PPi  (cytosol)
   Genes: SLC27A2 or SLC27A5
   Evidence: PMID 10479480, 10749848, 11980911

141. Cholate Coenzyme A Ligase (HMR_1756), EC 6.2.1.7
   3,7,24THCA + ATP + CoA → 3,7,24THCA-CoA + AMP + PPi  (cytosol)
   Genes: SLC27A2 or SLC27A5
   Evidence: PMID 10479480, 10749848, 11980911

142. Alpha-Methylacyl Coenzyme A Racemase (HMR_1760), EC 5.1.99.4
   25(R)TetraHCA-CoA → (24R,25R)3alpha,7alpha,12alpha,24-tetrahydroxy-5beta-cholestanoyl-CoA  (peroxisome)
   Genes: AMACR
   Evidence: PMID 7649182, 11060344, 10655068

143. Alpha-Methylacyl Coenzyme A Racemase (HMR_1761), EC 5.1.99.4
   3,7,24THCA-CoA → (24R,25R)3alpha,7alpha,24-trihydroxy-5beta-cholestanoyl-CoA  (peroxisome)
   Genes: AMACR
   Evidence: PMID 7649182, 11060344, 10655068

144. Cholestanetriol 26-Monooxygenase (HMR_1762), EC 1.14.13.15
   cholesterol + H+ + NADPH + O2 → 27-hydroxycholesterol + H2O + NADP+  (mitochondria)
   Genes: CYP27A1
   Evidence: PMID 1708392

145. 25/26-Hydroxycholesterol 7Alpha-Hydroxylase (HMR_1765), EC 1.14.13.100
   27-hydroxycholesterol + H+ + NADPH + O2 → cholest-5-ene-3beta,7alpha,27-triol + H2O + NADP+  (cytosol)
   Genes: CYP7B1
   Evidence: PMID 10588945

146. Cholest-5-Ene-3Beta, 7Alpha-Diol 3Beta-Dehydrogenase (HMR_1766), EC 1.1.1.181
   cholest-5-ene-3beta,7alpha,27-triol + NAD+ → 4-cholesten-7alpha,27-diol-3-one + H+ + NADH  (cytosol)
   Genes: HSD3B7
   Evidence: PMID 12679481, 11067870

147. 7Alpha-Hydroxycholest-4-En-3-One 12Alpha-Hydroxylase (HMR_1767), EC 1.14.13.95
   4-cholesten-7alpha,27-diol-3-one + H+ + NADPH + O2 → 4-cholesten-7alpha,12alpha,27-triol-3-one + H2O + NADP+  (cytosol)
   Genes: CYP8B
   Evidence: PMID 10051404

148. Delta4-3-Oxosteroid 5Beta-Reductase (HMR_1768), EC 1.3.1.3
   4-cholesten-7alpha,12alpha,27-triol-3-one + H+ + NADPH → 5beta-cholestan-7alpha,12alpha,27-triol-3-one + NADP+  (cytosol)
   Genes: AKR1D1
   Evidence: PMID 7508385

149. Delta4-3-Oxosteroid 5Beta-Reductase (HMR_1769), EC 1.3.1.3
   4-cholesten-7alpha,27-diol-3-one + H+ + NADPH → 5beta-cholestan-7alpha,27-diol-3-one + NADP+  (cytosol)
   Genes: AKR1D1
   Evidence: PMID 7508385

150. RE2632 (RE2632C), EC 2.1.1.13
   cholest-5-ene-3beta,7alpha,27-triol + H+ + 2 NADPH + 2 O2 → 3 H2O + 2 NADP+ + 3beta,7alpha-dihydroxy-5-cholestenoate  (cytosol)
   Evidence: PMID 9660774

151. RE1829 (RE1829C)
   NADP+ + 3beta,7alpha-dihydroxy-5-cholestenoate ⇌ H+ + NADPH + 7alpha-hydroxy-3-oxo-4-cholestenoic acid  (cytosol)
   Evidence: PMID 9660774

152. HMR_1777, EC 1.14.13.100
   25-hydroxycholesterol + H+ + NADPH + O2 → cholest-5-ene-3beta,7alpha,25-triol + H2O + NADP+  (endoplasmic reticulum)
   Genes: CYP7B1
   Evidence: PMID 10588945

153. HMR_1778
   7alpha,25-dihydroxy-4-cholesten-3-one + H+ + NADH ⇌ cholest-5-ene-3beta,7alpha,25-triol + NAD+  (endoplasmic reticulum)
   Genes: HSD3B7

154. HMR_1787
   26-hydroxycholesterol + NAD+ → 7alpha-hydroxycholest-4-en-3-one + H+ + NADH  (endoplasmic reticulum)

155. HMR_1790, EC 1.14.13.15
   26-hydroxycholesterol + NADP+ ⇌ 3beta-hydroxy-5-cholestenal + H+ + NADPH  (mitochondria)
   Genes: CYP27A1
   Evidence: PMID 9660774

156. HMR_1792, EC 1.14.13.15
   3beta-hydroxy-5-cholestenal + H2O + NADP+ ⇌ 3beta-hydroxy-5-cholestene-27-oate + 2 H+ + NADPH  (mitochondria)
   Genes: CYP27A1
   Evidence: PMID 9660774

157. HMR_1794, EC 1.14.13.15
   3beta-hydroxy-5-cholestene-27-oate + H+ + NADPH + O2 → 3beta,7alpha-dihydroxy-5-cholestenoate + H2O + NADP+  (mitochondria)
   Genes: CYP27A1
   Evidence: PMID 9660774

158. HMR_1796, EC 1.14.13.15
   3beta,7alpha-dihydroxy-5-cholestenoate + NADP+ → 7alpha-hydroxy-3-oxo-4-cholestenoic acid + H+ + NADPH  (mitochondria)
   Genes: CYP27A1
   Evidence: PMID 9660774

159. HMR_1797, EC 1.14.13.-
   26-hydroxycholesterol + H+ + NADPH + O2 → cholest-5-ene-3beta,7alpha,27-triol + H2O + NADP+  (cytosol)
   Genes: LOC100015828 or CYP27A1
   Evidence: PMID 11181760, 11067870, 11454857

160. HMR_1798, EC 1.14.13.-
   26-hydroxycholesterol + H+ + NADPH + O2 → cholest-5-ene-3beta,7alpha,27-triol + H2O + NADP+  (mitochondria)
   Genes: LOC100015828 or CYP27A1
   Evidence: PMID 11181760, 11067870, 11454857

161. HMR_1800, EC 1.14.13.15
   cholest-5-ene-3beta,7alpha,27-triol + H+ + 2 NADPH + 2 O2 → 3beta,7alpha-dihydroxy-5-cholestenoate + 3 H2O + 2 NADP+  (mitochondria)
   Genes: CYP27A1
   Evidence: PMID 9660774

162. HMR_1810, EC 1.14.13.67
   5beta-cholestan-3alpha,7alpha,12alpha-triol + H+ + NADPH + O2 → 5beta-cholestane-3alpha,7alpha,12alpha,25-tetrol + H2O + NADP+  (endoplasmic reticulum)
   Genes: ENSMODG00000000796 or ENSMODG00000000829 or ENSMODG00000044972 or ENSMODG00000046744 or LOC100010820
   Evidence: PMID 11454857, 9931427, 10706592

163. HMR_1811, EC 1.14.13.15
   5beta-cholestane-3alpha,7alpha,12alpha,25-tetrol + H+ + NADPH + O2 → 5beta-cholestane-3alpha,7alpha,12alpha,24s,25-pentol + H2O + NADP+  (endoplasmic reticulum)
   Genes: CYP27A1
   Evidence: PMID 11454857

164. HMR_1813, EC 1.1.1.-
   3alpha,7alpha,12alpha,25-tetrahydroxy-5beta-cholestane-24-one + H+ + NADPH ⇌ 5beta-cholestane-3alpha,7alpha,12alpha,24s,25-pentol + NADP+  (endoplasmic reticulum)
   Genes: HSD3B7 or LOC100030645 or DHRS2 or CTBP1 or RDH10 or ENSMODG00000007697 or WWOX or SDR16C5 or HTATIP2 or LOC100028379 or HSD17B8 or SDR42E1 or ENSMODG00000016001 or BDH2 or HSD17B11 or ENSMODG00000025138 or CBR4 or RDH14 or ENSMODG00000048274
   Evidence: PMID 9931427, 10706592

165. HMR_1815, EC 1.14.13.67
   5beta-cholestane-3alpha,7alpha,12alpha,25-tetrol + H+ + NADPH + O2 → 5beta-cholestane-3alpha,7alpha,12alpha,23,25-pentol + H2O + NADP+  (endoplasmic reticulum)
   Genes: ENSMODG00000000796 or ENSMODG00000000829 or ENSMODG00000044972 or ENSMODG00000046744 or LOC100010820
   Evidence: PMID 10706592, 11454857, 9931427

166. HMR_1817, EC 1.14.13.67
   5beta-cholestane-3alpha,7alpha,12alpha,25-tetrol + H+ + NADPH + O2 → 5beta-cholestane-3alpha,7alpha,12alpha,24r,25-pentol + H2O + NADP+  (endoplasmic reticulum)
   Genes: ENSMODG00000000796 or ENSMODG00000000829 or ENSMODG00000044972 or ENSMODG00000046744 or LOC100010820
   Evidence: PMID 11454857, 9931427, 10706592

167. HMR_1819, EC 1.14.13.67
   5beta-cholestane-3alpha,7alpha,12alpha,25-tetrol + H+ + NADPH + O2 → 5beta-cholestane-3alpha,7alpha,12alpha,25,27-pentol + H2O + NADP+  (endoplasmic reticulum)
   Genes: ENSMODG00000000796 or ENSMODG00000000829 or ENSMODG00000044972 or ENSMODG00000046744 or LOC100010820
   Evidence: PMID 11454857, 9931427, 10706592

168. HMR_1831, EC 1.14.13.17
   cholate + H2O + NADP+ → 3alpha,12alpha-dihydroxy-5beta-cholanate + H+ + NADPH + O2  (endoplasmic reticulum)
   Genes: CYP7A1
   Evidence: PMID 12393855, 11344576

169. HMR_1833, EC 6.2.1.7
   3alpha,12alpha-dihydroxy-5beta-cholanate + ATP + CoA ⇌ AMP + deoxycholoyl-CoA + PPi  (endoplasmic reticulum)
   Genes: SLC27A2 or SLC27A5
   Evidence: PMID 6639941

170. HMR_1837, EC 2.3.1.65
   CoA + H+ + taurodeoxycholate ⇌ deoxycholoyl-CoA + taurine  (peroxisome)
   Genes: LOC100023136
   Evidence: PMID 11980911, 10884298

171. HMR_1842, EC 6.2.1.-, 2.3.1.65
   AMP + H+ + PPi + taurolithocholate ⇌ ATP + lithocholate + taurine  (peroxisome)
   Genes: LOC100023136
   Evidence: PMID 11980911

172. HMR_1845, EC 6.2.1.-, 2.3.1.65
   AMP + glycolithocholate + H+ + PPi ⇌ ATP + glycine + lithocholate  (peroxisome)
   Genes: LOC100023136
   Evidence: PMID 11980911

173. HMR_1840, EC 1.14.13.95
   H+ + lithocholate + NADPH + O2 → 3alpha,12alpha-dihydroxy-5beta-cholanate + H2O + NADP+  (endoplasmic reticulum)
   Genes: CYP8B
   Evidence: PMID 11980911

174. HMR_1846, EC 2.8.2.14
   glycolithocholate + PAPS → H+ + PAP + sulfoglycolithocholate  (cytosol)
   Genes: ENSMODG00000020948 or ENSMODG00000022835

175. HMR_3908, EC 1.13.11.20
   cysteine + O2 → 3-sulfinoalanine + 2 H+  (cytosol)
   Genes: ENSMODG00000013657
   Evidence: PMID 7524679

176. HMR_3910, EC 4.1.1.15, 4.1.1.29
   3-sulfinoalanine + 2 H+ → CO2 + hypotaurine  (cytosol)
   Genes: GAD1 or GAD2 or CSAD
   Evidence: PMID 1516767, 6128735, 6956856

177. HMR_8063
   2 3-sulfinoalanine + 2 H+ + O2 → 2 L-cysteate  (cytosol)

178. HMR_8065, EC 4.1.1.15, 4.1.1.29
   H+ + L-cysteate → CO2 + taurine  (cytosol)
   Genes: GAD1 or GAD2 or CSAD

179. HMR_4679, EC 1.13.11.19
   cysteamine + O2 → H+ + hypotaurine  (cytosol)
   Genes: ADO
   Evidence: PMID 17153586, 17581819, 3657558

180. HMR_8064
   2 3-sulfinoalanine + 2 H+ + O2 → 2 L-cysteate  (mitochondria)

181. Oxysterol 7-Alpha-Hydroxylase (P45039A1r), EC 1.14.13.15
   H+ + NADPH + O2 + 24-hydroxycholesterol → H2O + NADP+ + cholest-5-ene-3beta,7alpha,24(S)-triol  (endoplasmic reticulum)
   Genes: CYP39A1

182. Oxysterol 7Alpha-Hydroxylase (P4507B12r), EC 1.14.13.17
   26-hydroxycholesterol + H+ + NADPH + O2 → H2O + NADP+ + cholest-5-ene-3beta,7alpha,27-triol  (endoplasmic reticulum)
   Genes: CYP7B1

183. Steroid Delta-Isomerase (RE1796C), EC 5.3.3.1
   NAD+ + 7alpha-hydroxycholesterol ⇌ 7alpha-hydroxycholest-4-en-3-one + H+ + NADH  (cytosol)
   Evidence: PMID 10599696, 11067870, 11454857, 1401999

184. HMR_1673, EC 1.3.1.3, 1.3.99.6
   7alpha-hydroxycholest-4-en-3-one + H+ + NADPH → 7alpha-hydroxy-5beta-cholestan-3-one + NADP+  (cytosol)
   Genes: AKR1D1
   Evidence: PMID 7508385

185. Quinine 3-Monooxygenase (RE1806C), EC 1.14.13.67
   5beta-cholestan-3alpha,7alpha,12alpha-triol + H+ + NADPH + O2 → H2O + NADP+ + 5beta-cholestane-3alpha,7alpha,12alpha,25-tetrol  (cytosol)
   Evidence: PMID 10706592, 11454857, 9931427

186. Quinine 3-Monooxygenase (RE1809C), EC 1.14.13.67
   H+ + NADPH + O2 + 5beta-cholestane-3alpha,7alpha,12alpha,25-tetrol → H2O + NADP+ + 5beta-cholestane-3alpha,7alpha,12alpha,23,25-pentol  (cytosol)
   Evidence: PMID 10706592, 11454857, 9931427

187. Quinine 3-Monooxygenase (RE1811C), EC 1.14.13.67
   H+ + NADPH + O2 + 5beta-cholestane-3alpha,7alpha,12alpha,25-tetrol → H2O + NADP+ + 5beta-cholestane-3alpha,7alpha,12alpha,24r,25-pentol  (cytosol)
   Evidence: PMID 10706592, 11454857, 9931427

188. Quinine 3-Monooxygenase (RE1812C), EC 1.14.13.67
   H+ + NADPH + O2 + 5beta-cholestane-3alpha,7alpha,12alpha,25-tetrol → H2O + NADP+ + 5beta-cholestane-3alpha,7alpha,12alpha,25,27-pentol  (cytosol)
   Evidence: PMID 10706592, 11454857, 9931427

189. 3Alpha-Hydroxysteroid 3-Dehydrogenase (Si-Specific) (RE1810M), EC 1.1.1.50
   5beta-cholestane-3alpha,7alpha-diol + 2 NADP+ ⇌ 2 H+ + 2 NADPH + 7alpha-hydroxycholest-4-en-3-one  (mitochondria)
   Evidence: PMID 11454857

190. RE2814 (RE2814M), EC 3.5.1.14
   26-hydroxycholesterol + NAD+ ⇌ H+ + NADH + 7alpha-hydroxycholest-4-en-3-one  (mitochondria)

191. RE1826 (RE1826C), EC 1.1.1.1
   5beta-cholestane-3alpha,7alpha-diol + H+ + NADPH + O2 → H2O + NADP+ + 5beta-cholestane-3alpha,7alpha,27-triol  (cytosol)
   Evidence: PMID 11454857

192. RE1804 (RE1804C), EC 1.5.3.11
   NAD+ + 5beta-cholestane-3alpha,7alpha,27-triol ⇌ 3alpha,7alpha-dihydroxy-5beta-cholestan-26-al + H+ + NADH  (cytosol)
   Evidence: PMID 9660774

193. HMR_1692, EC 1.2.1.3
   3alpha,7alpha-dihydroxy-5beta-cholestan-26-al + H2O + NAD+ ⇌ 3alpha,7alpha-dihydroxy-5beta-cholestanate + 2 H+ + NADH  (cytosol)
   Genes: ENSMODG00000000455 or ALDH7A1 or ALDH9A1 or ALDH3A2 or ALDH2 or ALDH1B1
   Evidence: PMID 11182138, 8155713, 9538213

194. HMR_1697, EC 6.2.1.28, 6.2.1.7
   3alpha,7alpha-dihydroxy-5beta-cholestanate + ATP + CoA → 25(R)DHCA-CoA + AMP + PPi  (cytosol)
   Genes: SLC27A2 or SLC27A5
   Evidence: PMID 10479480, 10749848, 11980911

195. Propionyl Coenzyme A C2-Trimethyltridecanoyltransferase (RE1836C), EC 2.3.1.154
   25(R)DHCA-CoA + CoA + O2 → chenodeoxycholoyl-CoA + H2O + propanoyl-CoA  (cytosol)
   Evidence: PMID 10706581

196. HMR_1718, EC 3.1.2.2
   chenodeoxycholoyl-CoA + H2O → chenodiol + CoA + H+  (cytosol)
   Genes: LOC100024487 or LOC100023136 or ACOT7
   Evidence: PMID 11673457, 11454857, 10944470, 10817395

197. HMR_1726, EC 6.2.1.7
   AMP + chenodeoxycholoyl-CoA + PPi ⇌ ATP + chenodiol + CoA  (cytosol)
   Genes: SLC27A2 or SLC27A5
   Evidence: PMID 10749848, 10884298, 15026425, 438652, 6173037

198. HMR_1729, EC 2.8.2.14
   chenodiol + PAPS → H+ + PAP + sulfochenodeoxycholate  (cytosol)
   Genes: ENSMODG00000020948 or ENSMODG00000022835

199. HMR_1730, EC 3.1.6.2
   H2O + sulfochenodeoxycholate → chenodiol + H+ + sulfate  (cytosol)
   Genes: STS or ENSMODG00000023294
   Evidence: PMID 1606923, 10049998

200. RE1807 (RE1807C), EC 5.3.3.8
   3alpha,7alpha-dihydroxy-5beta-cholestan-26-al + H2O + NADP+ ⇌ 3alpha,7alpha-dihydroxy-5beta-cholestanate + 2 H+ + NADPH  (cytosol)
   Evidence: PMID 9660774

201. RE1827 (RE1827C), EC 5.3.3.1
   26-hydroxycholesterol + NADP+ ⇌ H+ + NADPH + 3beta-hydroxy-5-cholestenal  (cytosol)
   Evidence: PMID 9660774

202. RE1830 (RE1830C), EC 1.14.13.67
   H2O + NADP+ + 3beta-hydroxy-5-cholestenal ⇌ 2 H+ + NADPH + 3beta-hydroxy-5-cholestene-27-oate  (cytosol)
   Evidence: PMID 9660774

203. RE1828 (RE1828C)
   H+ + NADPH + O2 + 3beta-hydroxy-5-cholestene-27-oate → H2O + NADP+ + 3beta,7alpha-dihydroxy-5-cholestenoate  (cytosol)
   Evidence: PMID 9660774

204. RE2633 (RE2633C), EC 1.11.1.7
   NADP+ + 5beta-cholestane-3alpha,7alpha,12alpha,24s,25-pentol ⇌ H+ + NADPH + 3alpha,7alpha,12alpha,25-tetrahydroxy-5beta-cholestane-24-one  (cytosol)
   Evidence: PMID 10706592, 9931427

205. Aldehyde Dehydrogenase (NAD+) (RE3346R), EC 1.2.1.3
   3alpha,7alpha,12alpha-trihydroxy-5beta-cholestanate + 2 H+ + NADH ⇌ H2O + NAD+ + 3alpha,7alpha,12alpha-trihydroxy-5beta-cholestan-27-al  (endoplasmic reticulum)
   Genes: LOC100020100 or LOC100020131 or ALDH3A2
   Evidence: PMID 1591235

206. Formation of 7-Ketolithocholate (7KLITCHOLc)
   H+ + NADPH + O2 + Chenodeoxycholate → 2 H2O + NADP+ + 7-Ketolithocholate  (cytosol)
   Evidence: PMID 11344576, 6631218

207. Formation of Ursodeoxycholate (HC02194c)
   H+ + NADPH + 7-Ketolithocholate → NADP+ + ursodeoxycholate  (cytosol)
   Evidence: PMID 11344576, 6631218

208. Formation of Ursodeoxycholyl Coa (URSCHOLCOAc)
   ATP + CoA + ursodeoxycholate → AMP + PPi + Ursodeoxycholyl Coenzyme A  (cytosol)
   Evidence: PMID 11344576, 6631218

209. Ursodeoxycholic acid sulfotransferase (UDCASULT), EC 2.8.2.14
   PAPS + ursodeoxycholate → H+ + PAP + Ursodeoxycholic acid 3-sulfate  (cytosol)
   Genes: ENSMODG00000020948 or ENSMODG00000022835
   Evidence: PMID 16949895, 19131563, 25210150

210. HMR_10128
   ATP + CoA + ursodeoxycholate → AMP + PPi + ursodeoxycholoyl-CoA  (cytosol)

211. HMR_10129
   H2O + ursodeoxycholoyl-CoA → CoA + H+ + ursodeoxycholate  (cytosol)

212. 3-dehydro-chenodehydroxycholic acid formation (3DHCDCAS), EC 1.14.13.97
   H+ + NADPH + O2 + Chenodeoxycholate → 2 H2O + NADP+ + 3-Dehydrochenodeoxychollyc acid; 7oxo-3alpha-hydroxy-5beta-cholan-24-oic acid  (cytosol)
   Genes: ENSMODG00000000796 or ENSMODG00000000829 or ENSMODG00000044972 or ENSMODG00000046744 or LOC100010820
   Evidence: PMID 15708356, 17263554

213. Chenodeoxycholic acid 6alpha-hydroxylase (CDCA6AH), EC 1.14.13.97
   H+ + NADPH + O2 + Chenodeoxycholate → H2O + NADP+ + Hyocholic acid; gamma-Muricholate  (cytosol)
   Genes: ENSMODG00000000796 or ENSMODG00000000829 or ENSMODG00000044972 or ENSMODG00000046744 or LOC100010820
   Evidence: PMID 10216279, 17263554

214. Taurodeoxycholic acid sulfotransferase (TDCASULT), EC 2.8.2.14
   PAPS + taurodeoxycholate → H+ + PAP + Taurodeoxycholic acid 3-sulfate  (cytosol)
   Genes: ENSMODG00000020948 or ENSMODG00000022835
   Evidence: PMID 16949895, 19131563, 25210150

215. HMR_10080
   ATP + CoA + alpha-muricholic acid → AMP + PPi + alpha-muricholoyl-CoA  (cytosol)
   Evidence: PMID 17404808, 19498215

216. HMR_10092
   H2O + alpha-muricholoyl-CoA → CoA + H+ + alpha-muricholic acid  (cytosol)
   Evidence: PMID 12810727, 6884990

217. HMR_10094, EC 6.2.1.7
   ATP + CoA + beta-muricholic acid → AMP + PPi + beta-muricholoyl-CoA  (cytosol)
   Evidence: PMID 12810727, 6884990

218. HMR_10095
   H2O + beta-muricholoyl-CoA → CoA + H+ + beta-muricholic acid  (cytosol)
   Evidence: PMID 12810727, 6884990

219. HMR_10097, EC 6.2.1.7
   ATP + CoA + omega-muricholic acid → AMP + PPi + omega-muricholoyl-CoA  (cytosol)
   Evidence: PMID 12810727, 6884990

220. HMR_10098
   H2O + omega-muricholoyl-CoA → CoA + H+ + omega-muricholic acid  (cytosol)
   Evidence: PMID 12810727, 6884990

221. HMR_10105, EC 6.2.1.7
   ATP + CoA + hyocholic acid → AMP + PPi + hyocholoyl-CoA  (cytosol)
   Evidence: PMID 12810727, 6884990

222. HMR_10106
   H2O + hyocholoyl-CoA → CoA + H+ + hyocholic acid  (cytosol)
   Evidence: PMID 12810727, 6884990

223. HMR_10111, EC 6.2.1.7
   ATP + CoA + dehydrocholic acid → AMP + PPi + dehydrocholoyl-CoA  (cytosol)
   Evidence: PMID 12810727, 6884990

224. HMR_10112
   H2O + dehydrocholoyl-CoA → CoA + H+ + dehydrocholic acid  (cytosol)
   Evidence: PMID 12810727, 6884990